A KEGG organism pathway
Organism: Actinoalloteichus sp. GBA129-24 (Prokaryotes > Bacteria > Actinomycetota > Actinoalloteichus)
Derived from the reference map by orthology, which does not show that the pathway is active here.

## Genes
UA75_12755: protein-export membrane protein, SecD/SecF family [K12257]
UA75_02920: preprotein translocase, SecE subunit [K03073]
UA75_12445: protein translocase, SecG subunit [K03075]
UA75_03185: protein translocase subunit secY/sec61 alpha [K03076]
UA75_11180: preprotein translocase, YajC subunit [K03210]
UA75_30840: preprotein translocase subunit [K03217]
UA75_19495: accessory Sec system translocase SecA2, Actinobacterial type [K03070; EC 7.4.2.8]
UA75_27100: preprotein translocase, SecA subunit [K03070; EC 7.4.2.8]
UA75_26075: signal recognition particle-docking protein FtsY [K03110]
UA75_08775: signal recognition particle subunit FFH/SRP54 (srp54) [K03106; EC 3.6.5.4]
UA75_06890: Sec-independent protein secretion pathway component [K03116]
UA75_13005: Sec-independent protein secretion pathway component [K03116]
UA75_04710: twin arginine-targeting protein translocase TatB [K03117]
UA75_06895: twin arginine targeting protein translocase subunit TatC [K03118]

This pathway is Bacterial secretion system - Actinoalloteichus sp. GBA129-24.
KEGG pathway acti03070
Class: Environmental Information Processing > Membrane transport
